Organism: Rhodopirellula maiorica SM1. Proteins placed by automatic annotation (unreviewed entries).

Other members. Genes: RMSM_02695 (M5RYB2)

Pathway: UMP biosynthesis via salvage pathway (pyrimidine metabolism) in Rhodopirellula maiorica SM1.
